Organism: Vibrio tetraodonis subsp. pristinus. Proteins placed by automatic annotation (unreviewed entries).

Sub-pathway: acetoacetate from (S)-3-hydroxy-3-methylglutaryl-CoA
Step 1 of 1: hydroxymethylglutaryl-CoA lyase (EC 4.1.3.4). Genes: GTG28_14205 (A0A6L8LY06)
  (3S)-3-hydroxy-3-methylglutaryl-CoA = acetoacetate + acetyl-CoA [RHEA:24404]

Pathway: (S)-3-hydroxy-3-methylglutaryl-CoA degradation (metabolic intermediate metabolism) in Vibrio tetraodonis subsp. pristinus.
